MapMan bin: Vesicle trafficking > ER export trafficking > protein cargo receptor activities
Species: Brassica napus
Database: MapMan bin assignment (PLAZA 5.0)
Identifier: 22.1.2
Parent bin: Vesicle trafficking > ER export trafficking
Child terms with annotated genes: Vesicle trafficking > ER export trafficking > protein cargo receptor activities > P24 GPI-anchor protein cargo receptor complex (47); Vesicle trafficking > ER export trafficking > protein cargo receptor activities > membrane protein cargo receptor (CNIH) (14)

Vesicle trafficking > ER export trafficking > protein cargo receptor activities > P24 GPI-anchor protein cargo receptor complex (47):
- A08p32140
- C01p35510
- C08p16450
- C02p55280
- A03p42990
- A05p38440
- A06p17950
- A03p35410
- A08p27450
- C08p46120
- C03p43040
- C05p07630
- A01p27940
- A09p03950
- A09p40110
- C05p20860
- C02p51240
- C07p37980
- C08p13020
- A05p25850
- A09p62560
- C02p51290
- A01p32320
- C05p40250
- A05p40540
- A06p06290
- C09p04170
- A03p36770
- C01p41340
- C03p44460
- A07p35740
- A02p36310
- C09p23630
- A02p33330
- C03p72280
- A08p28760
- A08p34470
- C05p24300
- A06p43200
- C05p59650
- C06p40460
- C05p57340
- C07p33780
- C03p52800
- C08p21160
- C02p51190
- A09p18850

Vesicle trafficking > ER export trafficking > protein cargo receptor activities > membrane protein cargo receptor (CNIH) (14):
A09p15880, A09p63870, C08p47410, A02p25880, C01p53120, A08p32850, A05p37120, C09p19110, C08p15410, C05p55550, A03p68260, C02p41220, A06p09220, C05p10790
